MapMan bin: RNA processing > organelle machinery > RNA modification > C-to-U RNA editing > PPR-type RNA editing factor activities > RNA editing factor (MEF19)
Species: Oryza brachyantha
Database: MapMan bin assignment (PLAZA 5.0)
Identifier: 16.11.3.3.4.14
Parent bin: RNA processing > organelle machinery > RNA modification > C-to-U RNA editing > PPR-type RNA editing factor activities

Genes assigned to this bin (1):
- OB08G26990
